Aminoacyl-tRNA biosynthesis - Methanosarcina flavescens
KEGG pathway mfz00970
Organism: Methanosarcina flavescens (Prokaryotes > Archaea > Methanobacteriota > Methanosarcina)
Projected from a reference pathway through KEGG orthologs, so not all of it need apply to this organism.
Class: Genetic Information Processing > Translation

## Reactions
  L-Tyrosine => L-Tyrosyl-tRNA(Tyr). ATP + L-Tyrosine + tRNA(Tyr) <=> AMP + Diphosphate + L-Tyrosyl-tRNA(Tyr) (R02918, EC 6.1.1.1). Catalysed by tyrosyl-tRNA synthetase: AOB57_009785.
  L-Alanine => L-Alanyl-tRNA. ATP + L-Alanine + tRNA(Ala) <=> AMP + Diphosphate + L-Alanyl-tRNA (R03038, EC 6.1.1.7). Catalysed by alanyl-tRNA synthetase: alaS (AOB57_009110).
  L-Arginine => L-Arginyl-tRNA(Arg). ATP + L-Arginine + tRNA(Arg) <=> AMP + Diphosphate + L-Arginyl-tRNA(Arg) (R03646, EC 6.1.1.19). Catalysed by arginyl-tRNA synthetase: AOB57_008530.
  L-Aspartate => L-Aspartyl-tRNA(Asn). ATP + L-Aspartate + tRNA(Asn) <=> AMP + Diphosphate + L-Aspartyl-tRNA(Asn) (R03647, EC 6.1.1.23). Catalysed by nondiscriminating aspartyl-tRNA synthetase: aspS (AOB57_012670).
  L-Asparaginyl-tRNA(Asn) => L-Aspartyl-tRNA(Asn). L-Asparaginyl-tRNA(Asn) + L-Glutamate + Orthophosphate + ADP <=> L-Aspartyl-tRNA(Asn) + L-Glutamine + ATP + H2O (R04212, EC 6.3.5.6). Catalysed by aspartyl-tRNA(Asn)/glutamyl-tRNA(Gln) amidotransferase subunit A: gatA (AOB57_007380); aspartyl-tRNA(Asn)/glutamyl-tRNA(Gln) amidotransferase subunit B: gatB (AOB57_007375); aspartyl-tRNA(Asn)/glutamyl-tRNA(Gln) amidotransferase subunit C: gatC (AOB57_007385).
  L-Cysteine => L-Cysteinyl-tRNA(Cys). ATP + L-Cysteine + tRNA(Cys) <=> AMP + Diphosphate + L-Cysteinyl-tRNA(Cys) (R03650, EC 6.1.1.16). Catalysed by cysteinyl-tRNA synthetase: AOB57_006115.
  Glutaminyl-tRNA => L-Glutamyl-tRNA(Gln). Glutaminyl-tRNA + L-Glutamate + Orthophosphate + ADP <=> L-Glutamyl-tRNA(Gln) + L-Glutamine + ATP + H2O (R03905, EC 6.3.5.7). Catalysed by aspartyl-tRNA(Asn)/glutamyl-tRNA(Gln) amidotransferase subunit A: gatA; aspartyl-tRNA(Asn)/glutamyl-tRNA(Gln) amidotransferase subunit B: gatB; aspartyl-tRNA(Asn)/glutamyl-tRNA(Gln) amidotransferase subunit C: gatC; glutamyl-tRNA(Gln) amidotransferase subunit E: AOB57_000340; glutamyl-tRNA(Gln) amidotransferase subunit D: AOB57_011625.
  Glycine => Glycyl-tRNA(Gly). ATP + Glycine + tRNA(Gly) <=> AMP + Diphosphate + Glycyl-tRNA(Gly) (R03654, EC 6.1.1.14). Catalysed by glycyl-tRNA synthetase: glyS (AOB57_008730).
  L-Histidine => L-Histidyl-tRNA(His). ATP + L-Histidine + tRNA(His) <=> AMP + Diphosphate + L-Histidyl-tRNA(His) (R03655, EC 6.1.1.21). Catalysed by histidyl-tRNA synthetase: AOB57_005715.
  L-Isoleucine => L-Isoleucyl-tRNA(Ile). ATP + L-Isoleucine + tRNA(Ile) <=> AMP + Diphosphate + L-Isoleucyl-tRNA(Ile) (R03656, EC 6.1.1.5). Catalysed by isoleucyl-tRNA synthetase: AOB57_012730.
  L-Leucine => L-Leucyl-tRNA. ATP + L-Leucine + tRNA(Leu) <=> AMP + Diphosphate + L-Leucyl-tRNA (R03657, EC 6.1.1.4). Catalysed by leucyl-tRNA synthetase: leuS (AOB57_002555).
  L-Lysine => L-Lysyl-tRNA. ATP + L-Lysine + tRNA(Lys) <=> AMP + Diphosphate + L-Lysyl-tRNA (R03658, EC 6.1.1.6). Catalysed by lysyl-tRNA synthetase, class I: AOB57_005620; lysyl-tRNA synthetase, class II: lysS (AOB57_006140).
  L-Methionine => L-Methionyl-tRNA. ATP + L-Methionine + tRNA(Met) <=> AMP + Diphosphate + L-Methionyl-tRNA (R03659, EC 6.1.1.10). Catalysed by methionyl-tRNA synthetase: AOB57_006520.
  L-Phenylalanine => L-Phenylalanyl-tRNA(Phe). ATP + L-Phenylalanine + tRNA(Phe) <=> AMP + Diphosphate + L-Phenylalanyl-tRNA(Phe) (R03660, EC 6.1.1.20). Catalysed by phenylalanyl-tRNA synthetase alpha chain: AOB57_009055; phenylalanyl-tRNA synthetase beta chain: AOB57_012410.
  L-Proline => L-Prolyl-tRNA(Pro). ATP + L-Proline + tRNA(Pro) <=> AMP + Diphosphate + L-Prolyl-tRNA(Pro) (R03661, EC 6.1.1.15). Catalysed by prolyl-tRNA synthetase: AOB57_003855.
  L-Serine => L-Seryl-tRNA(Ser). ATP + L-Serine + tRNA(Ser) <=> AMP + Diphosphate + L-Seryl-tRNA(Ser) (R03662, EC 6.1.1.11). Catalysed by seryl-tRNA synthetase: AOB57_002090.
  L-Threonine => L-Threonyl-tRNA(Thr). ATP + L-Threonine + tRNA(Thr) <=> AMP + Diphosphate + L-Threonyl-tRNA(Thr) (R03663, EC 6.1.1.3). Catalysed by threonyl-tRNA synthetase: AOB57_000470.
  L-Tryptophan => L-Tryptophanyl-tRNA(Trp). ATP + L-Tryptophan + tRNA(Trp) <=> AMP + Diphosphate + L-Tryptophanyl-tRNA(Trp) (R03664, EC 6.1.1.2). Catalysed by tryptophanyl-tRNA synthetase: AOB57_009060.
  L-Valine => L-Valyl-tRNA(Val). ATP + L-Valine + tRNA(Val) <=> AMP + Diphosphate + L-Valyl-tRNA(Val) (R03665, EC 6.1.1.9). Catalysed by valyl-tRNA synthetase: AOB57_002700.
  L-Aspartate => L-Aspartyl-tRNA(Asp). tRNA(Asp) + L-Aspartate + ATP <=> L-Aspartyl-tRNA(Asp) + Diphosphate + AMP (R05577, EC 6.1.1.23). Catalysed by nondiscriminating aspartyl-tRNA synthetase: aspS.
  L-Glutamate => L-Glutamyl-tRNA(Glu). tRNA(Glu) + L-Glutamate + ATP <=> L-Glutamyl-tRNA(Glu) + Diphosphate + AMP (R05578, EC 6.1.1.17). Catalysed by glutamyl-tRNA synthetase: AOB57_005460.
  L-Serine => L-Seryl-tRNA(Sec). ATP + L-Serine + tRNA(Sec) <=> AMP + Diphosphate + L-Seryl-tRNA(Sec) (R08218, EC 6.1.1.11). Catalysed by seryl-tRNA synthetase: AOB57_002090.
  O-Phospho-L-serine => O-Phosphoseryl-tRNA(Cys). O-Phospho-L-serine + tRNA(Cys) + ATP <=> O-Phosphoseryl-tRNA(Cys) + Diphosphate + AMP (R08576, EC 6.1.1.27). Catalysed by O-phosphoseryl-tRNA synthetase: AOB57_008705.
  O-Phosphoseryl-tRNA(Cys) => L-Cysteinyl-tRNA(Cys). O-Phosphoseryl-tRNA(Cys) + Hydrogen sulfide <=> L-Cysteinyl-tRNA(Cys) + Orthophosphate (R08577, EC 2.5.1.73). Catalysed by Sep-tRNA:Cys-tRNA synthetase: pscS (AOB57_006010).
  L-Pyrrolysine => L-Pyrrolysyl-tRNA(Pyl). ATP + L-Pyrrolysine + tRNA(Pyl) <=> AMP + Diphosphate + L-Pyrrolysyl-tRNA(Pyl) (R08578, EC 6.1.1.26). Catalysed by pyrrolysyl-tRNA synthetase: AOB57_008970.

## Other genes on the map
  AOB57_001270: tRNA-Ala [K14218]
  AOB57_002805: tRNA-Ala [K14218]
  AOB57_008215: tRNA-Ala [K14218]
  AOB57_003650: tRNA-Arg [K14219]
  AOB57_007190: tRNA-Arg [K14219]
  AOB57_007900: tRNA-Arg [K14219]
  AOB57_012790: tRNA-Arg [K14219]
  AOB57_007230: tRNA-Arg [K14219]
  AOB57_003875: tRNA-Asn [K14220]
  AOB57_003885: tRNA-Asn [K14220]
  AOB57_009290: tRNA-Asp [K14221]
  AOB57_008175: tRNA-Cys [K14222]
  AOB57_008180: tRNA-Cys [K14222]
  AOB57_008065: tRNA-Gln [K14223]
  AOB57_013060: tRNA-Gln [K14223]
  AOB57_001245: tRNA-Glu [K14224]
  AOB57_001250: tRNA-Glu [K14224]
  AOB57_004465: tRNA-Glu [K14224]
  AOB57_006040: tRNA-Gly [K14225]
  AOB57_004435: tRNA-Gly [K14225]
  AOB57_001915: tRNA-Gly [K14225]
  AOB57_002195: tRNA-Gly [K14225]
  AOB57_002240: tRNA-His [K14226]
  AOB57_002795: tRNA-Ile [K14227]
  AOB57_002800: tRNA-Ile [K14227]
  AOB57_013015: tRNA-Leu [K14228]
  AOB57_004440: tRNA-Leu [K14228]
  AOB57_010735: tRNA-Leu [K14228]
  AOB57_012825: tRNA-Leu [K14228]
  AOB57_001955: tRNA-Leu [K14228]
  AOB57_008555: tRNA-Lys [K14229]
  AOB57_011475: tRNA-Lys [K14229]
  AOB57_003880: tRNA-Met [K14230]
  AOB57_008105: tRNA-Met [K14230]
  AOB57_001910: tRNA-Phe [K14231]
  AOB57_009645: tRNA-Pro [K14232]
  AOB57_005380: tRNA-Pro [K14232]
  AOB57_005955: tRNA-Pro [K14232]
  AOB57_001570: tRNA-Ser [K14233]
  AOB57_006790: tRNA-Ser [K14233]
  AOB57_010710: tRNA-Ser [K14233]
  AOB57_004785: tRNA-Ser [K14233]
  AOB57_009460: tRNA-Thr [K14234]
  AOB57_005305: tRNA-Thr [K14234]
  AOB57_004150: tRNA-Thr [K14234]
  AOB57_002440: tRNA-Val [K14237]
  AOB57_001905: tRNA-Val [K14237]
  AOB57_009610: tRNA-Val [K14237]
